# Lipid metabolism > lipid degradation > fatty acid degradation > auxiliary degradation activities > dienoyl-CoA isomerase

Organism: Miscanthus sinensis
Source: MapMan bin assignment (PLAZA 5.0)

Genes assigned to this bin (2):
- Misin06G374700
- Misin05G407700

Identifier: 5.7.3.5.2
Parent bin: Lipid metabolism > lipid degradation > fatty acid degradation > auxiliary degradation activities
